Organism: Glycine max
Source: MapMan bin assignment (PLAZA 5.0)

Genes assigned to this bin (2):
- LOC100793069 (tRNA (adenine(58)-N(1))-methyltransferase catalytic subunit TRMT61A)
- LOC102665775 (tRNA (adenine(58)-N(1))-methyltransferase catalytic subunit TRMT61A)

MapMan bin: RNA processing > RNA modification > tRNA methylation > TRM6-TRM61 tRNA adenosine-methyltransferase complex > component TRM61
Identifier: 16.5.7.1.1
Parent bin: RNA processing > RNA modification > tRNA methylation > TRM6-TRM61 tRNA adenosine-methyltransferase complex
